Virion - Lassa virus and SFTS virus - Delphinus delphis (saddleback dolphin)
KEGG pathway ddp03273
Organism: Delphinus delphis (saddleback dolphin) (Eukaryotes > Animals > Mammals > Artiodactyla)
Genes are placed on KEGG's reference pathway by orthology. The organism may not use every step.
Class: Genetic Information Processing > Information processing in viruses

## Genes
- DAG1 (132432295): dystroglycan 1 [K06265]
- TFRC (132424784): transferrin receptor [K06503]
- LAMP1 (132413722): lysosomal-associated membrane protein 1/2 [K06528]
- LAMP2 (132418323): lysosomal-associated membrane protein 1/2 [K06528]
- 132421766: C-type lectin domain family 4 member L/M [K06563]
- MYH10 (132415205): myosin heavy chain 9/10/11/14 [K10352]
- MYH14 (132416365): myosin heavy chain 9/10/11/14 [K10352]
- MYH9 (132434047): myosin heavy chain 9/10/11/14 [K10352]
- MYH11 (132438029): myosin heavy chain 9/10/11/14 [K10352]
- PCDH9 (132413552): protocadherin delta 1 [K16498]
- PCDH20 (132413805): protocadherin delta 1 [K16498]
- PCDH11X (132418612): protocadherin delta 1 [K16498]
- PCDH1 (132423194): protocadherin delta 1 [K16498]
- PCDH7 (132426036): protocadherin delta 1 [K16498]
